Fatty acid biosynthesis - Pedobacter ginsengisoli
KEGG pathway pgs00061
Organism: Pedobacter ginsengisoli (Prokaryotes > Bacteria > Bacteroidota > Pedobacter)
Derived from the reference map by orthology, which does not show that the pathway is active here.
Only part of this genome's gene assignments is listed here.
Class: Metabolism > Lipid metabolism

## Fatty acid biosynthesis, elongation (module M00083, complete in this genome)
(1) Acetyl-[acyl-carrier protein] + Malonyl-[acyl-carrier protein] => Acetoacetyl-[acp]. Acetyl-[acyl-carrier protein] + Malonyl-[acyl-carrier protein] <=> Acetoacetyl-[acp] + CO2 + Acyl-carrier protein (R04355, EC 2.3.1.179). Catalysed by 3-oxoacyl-[acyl-carrier-protein] synthase II: fabF (CPT03_10330), fabF (CPT03_18060).
(2) Acetoacetyl-[acp] <=> (3R)-3-Hydroxybutanoyl-[acyl-carrier protein]. (3R)-3-Hydroxybutanoyl-[acyl-carrier protein] + NADP+ <=> Acetoacetyl-[acp] + NADPH + H+ (R04533, EC 1.1.1.100). Catalysed by 3-oxoacyl-[acyl-carrier protein] reductase: CPT03_10445, CPT03_14230, fabG (CPT03_21635).
(3) (3R)-3-Hydroxybutanoyl-[acyl-carrier protein] <=> But-2-enoyl-[acyl-carrier protein]. (3R)-3-Hydroxybutanoyl-[acyl-carrier protein] <=> But-2-enoyl-[acyl-carrier protein] + H2O (R04428, EC 4.2.1.59). Catalysed by 3-hydroxyacyl-[acyl-carrier-protein] dehydratase: CPT03_10175; UDP-3-O-[3-hydroxymyristoyl] N-acetylglucosamine deacetylase / 3-hydroxyacyl-[acyl-carrier-protein] dehydratase: CPT03_18535.
(4) But-2-enoyl-[acyl-carrier protein] <=> Butyryl-[acp]. Butyryl-[acp] + NAD+ <=> But-2-enoyl-[acyl-carrier protein] + NADH + H+ (R04429, EC 1.3.1.9). Catalysed by enoyl-[acyl-carrier protein] reductase I: CPT03_00165; enoyl-[acyl-carrier protein] reductase / trans-2-enoyl-CoA reductase (NAD+): CPT03_08310; enoyl-[acyl-carrier protein] reductase II: CPT03_16350. Alternatively: Butyryl-[acp] + NADP+ <=> But-2-enoyl-[acyl-carrier protein] + NADPH + H+ (R04430, EC 1.3.1.10). Catalysed by enoyl-[acyl-carrier protein] reductase I: CPT03_00165.
(5) Butyryl-[acp] + Malonyl-[acyl-carrier protein] => 3-Oxohexanoyl-[acp]. Butyryl-[acp] + Malonyl-[acyl-carrier protein] <=> 3-Oxohexanoyl-[acp] + CO2 + Acyl-carrier protein (R04952, EC 2.3.1.179). Catalysed by 3-oxoacyl-[acyl-carrier-protein] synthase II: fabF.
(6) 3-Oxohexanoyl-[acp] <=> (3R)-3-Hydroxyhexanoyl-[acyl-carrier protein]. (3R)-3-Hydroxyhexanoyl-[acyl-carrier protein] + NADP+ <=> 3-Oxohexanoyl-[acp] + NADPH + H+ (R04953, EC 1.1.1.100). Catalysed by 3-oxoacyl-[acyl-carrier protein] reductase: CPT03_10445, CPT03_14230, fabG.
(7) (3R)-3-Hydroxyhexanoyl-[acyl-carrier protein] <=> trans-Hex-2-enoyl-[acp]. (3R)-3-Hydroxyhexanoyl-[acyl-carrier protein] <=> trans-Hex-2-enoyl-[acp] + H2O (R04954, EC 4.2.1.59). Catalysed by 3-hydroxyacyl-[acyl-carrier-protein] dehydratase: CPT03_10175; UDP-3-O-[3-hydroxymyristoyl] N-acetylglucosamine deacetylase / 3-hydroxyacyl-[acyl-carrier-protein] dehydratase: CPT03_18535.
(8) trans-Hex-2-enoyl-[acp] <=> Hexanoyl-[acp]. Hexanoyl-[acp] + NAD+ <=> trans-Hex-2-enoyl-[acp] + NADH + H+ (R04955, EC 1.3.1.9). Catalysed by enoyl-[acyl-carrier protein] reductase I: CPT03_00165; enoyl-[acyl-carrier protein] reductase / trans-2-enoyl-CoA reductase (NAD+): CPT03_08310; enoyl-[acyl-carrier protein] reductase II: CPT03_16350. Alternatively: Hexanoyl-[acp] + NADP+ <=> trans-Hex-2-enoyl-[acp] + NADPH + H+ (R04956, EC 1.3.1.10). Catalysed by enoyl-[acyl-carrier protein] reductase I: CPT03_00165.
(9) Hexanoyl-[acp] + Malonyl-[acyl-carrier protein] => 3-Oxooctanoyl-[acp]. Hexanoyl-[acp] + Malonyl-[acyl-carrier protein] <=> 3-Oxooctanoyl-[acp] + CO2 + Acyl-carrier protein (R04957, EC 2.3.1.179). Catalysed by 3-oxoacyl-[acyl-carrier-protein] synthase II: fabF.
(10) 3-Oxooctanoyl-[acp] <=> (3R)-3-Hydroxyoctanoyl-[acyl-carrier protein]. (3R)-3-Hydroxyoctanoyl-[acyl-carrier protein] + NADP+ <=> 3-Oxooctanoyl-[acp] + NADPH + H+ (R04536, EC 1.1.1.100). Catalysed by 3-oxoacyl-[acyl-carrier protein] reductase: CPT03_10445, CPT03_14230, fabG.
(11) (3R)-3-Hydroxyoctanoyl-[acyl-carrier protein] <=> trans-Oct-2-enoyl-[acp]. (3R)-3-Hydroxyoctanoyl-[acyl-carrier protein] <=> trans-Oct-2-enoyl-[acp] + H2O (R04537, EC 4.2.1.59). Catalysed by 3-hydroxyacyl-[acyl-carrier-protein] dehydratase: CPT03_10175; UDP-3-O-[3-hydroxymyristoyl] N-acetylglucosamine deacetylase / 3-hydroxyacyl-[acyl-carrier-protein] dehydratase: CPT03_18535.
(12) trans-Oct-2-enoyl-[acp] <=> Octanoyl-[acp]. Octanoyl-[acp] + NAD+ <=> trans-Oct-2-enoyl-[acp] + NADH + H+ (R04958, EC 1.3.1.9). Catalysed by enoyl-[acyl-carrier protein] reductase I: CPT03_00165; enoyl-[acyl-carrier protein] reductase / trans-2-enoyl-CoA reductase (NAD+): CPT03_08310; enoyl-[acyl-carrier protein] reductase II: CPT03_16350. Alternatively: Octanoyl-[acp] + NADP+ <=> trans-Oct-2-enoyl-[acp] + NADPH + H+ (R04959, EC 1.3.1.10). Catalysed by enoyl-[acyl-carrier protein] reductase I: CPT03_00165.
(13) Octanoyl-[acp] + Malonyl-[acyl-carrier protein] => 3-Oxodecanoyl-[acp]. Octanoyl-[acp] + Malonyl-[acyl-carrier protein] <=> 3-Oxodecanoyl-[acp] + CO2 + Acyl-carrier protein (R04960, EC 2.3.1.179). Catalysed by 3-oxoacyl-[acyl-carrier-protein] synthase II: fabF.
(14) 3-Oxodecanoyl-[acp] <=> (3R)-3-Hydroxydecanoyl-[acyl-carrier protein]. (3R)-3-Hydroxydecanoyl-[acyl-carrier protein] + NADP+ <=> 3-Oxodecanoyl-[acp] + NADPH (R04534, EC 1.1.1.100). Catalysed by 3-oxoacyl-[acyl-carrier protein] reductase: CPT03_10445, CPT03_14230, fabG.
(15) (3R)-3-Hydroxydecanoyl-[acyl-carrier protein] <=> trans-Dec-2-enoyl-[acp]. (3R)-3-Hydroxydecanoyl-[acyl-carrier protein] <=> trans-Dec-2-enoyl-[acp] + H2O (R04535, EC 4.2.1.59). Catalysed by 3-hydroxyacyl-[acyl-carrier-protein] dehydratase: CPT03_10175; UDP-3-O-[3-hydroxymyristoyl] N-acetylglucosamine deacetylase / 3-hydroxyacyl-[acyl-carrier-protein] dehydratase: CPT03_18535.
(16) trans-Dec-2-enoyl-[acp] <=> Decanoyl-[acp]. Decanoyl-[acp] + NAD+ <=> trans-Dec-2-enoyl-[acp] + NADH + H+ (R04961, EC 1.3.1.9). Catalysed by enoyl-[acyl-carrier protein] reductase I: CPT03_00165; enoyl-[acyl-carrier protein] reductase / trans-2-enoyl-CoA reductase (NAD+): CPT03_08310; enoyl-[acyl-carrier protein] reductase II: CPT03_16350. Alternatively: Decanoyl-[acp] + NADP+ <=> trans-Dec-2-enoyl-[acp] + NADPH + H+ (R04962, EC 1.3.1.10). Catalysed by enoyl-[acyl-carrier protein] reductase I: CPT03_00165.
(17) Decanoyl-[acp] + Malonyl-[acyl-carrier protein] => 3-Oxododecanoyl-[acp]. Decanoyl-[acp] + Malonyl-[acyl-carrier protein] <=> 3-Oxododecanoyl-[acp] + CO2 + Acyl-carrier protein (R04963, EC 2.3.1.179). Catalysed by 3-oxoacyl-[acyl-carrier-protein] synthase II: fabF.
(18) 3-Oxododecanoyl-[acp] <=> (3R)-3-Hydroxydodecanoyl-[acyl-carrier protein]. (3R)-3-Hydroxydodecanoyl-[acyl-carrier protein] + NADP+ <=> 3-Oxododecanoyl-[acp] + NADPH + H+ (R04964, EC 1.1.1.100). Catalysed by 3-oxoacyl-[acyl-carrier protein] reductase: CPT03_10445, CPT03_14230, fabG.
(19) (3R)-3-Hydroxydodecanoyl-[acyl-carrier protein] <=> trans-Dodec-2-enoyl-[acp]. (3R)-3-Hydroxydodecanoyl-[acyl-carrier protein] <=> trans-Dodec-2-enoyl-[acp] + H2O (R04965, EC 4.2.1.59). Catalysed by 3-hydroxyacyl-[acyl-carrier-protein] dehydratase: CPT03_10175; UDP-3-O-[3-hydroxymyristoyl] N-acetylglucosamine deacetylase / 3-hydroxyacyl-[acyl-carrier-protein] dehydratase: CPT03_18535.
(20) trans-Dodec-2-enoyl-[acp] <=> Dodecanoyl-[acyl-carrier protein]. Dodecanoyl-[acyl-carrier protein] + NAD+ <=> trans-Dodec-2-enoyl-[acp] + NADH + H+ (R04724, EC 1.3.1.9). Catalysed by enoyl-[acyl-carrier protein] reductase I: CPT03_00165; enoyl-[acyl-carrier protein] reductase / trans-2-enoyl-CoA reductase (NAD+): CPT03_08310; enoyl-[acyl-carrier protein] reductase II: CPT03_16350. Alternatively: Dodecanoyl-[acyl-carrier protein] + NADP+ <=> trans-Dodec-2-enoyl-[acp] + NADPH + H+ (R04725, EC 1.3.1.10). Catalysed by enoyl-[acyl-carrier protein] reductase I: CPT03_00165.
(21) Dodecanoyl-[acyl-carrier protein] + Malonyl-[acyl-carrier protein] => 3-Oxotetradecanoyl-[acp]. Dodecanoyl-[acyl-carrier protein] + Malonyl-[acyl-carrier protein] <=> 3-Oxotetradecanoyl-[acp] + CO2 + Acyl-carrier protein (R04726, EC 2.3.1.179). Catalysed by 3-oxoacyl-[acyl-carrier-protein] synthase II: fabF.
(22) 3-Oxotetradecanoyl-[acp] <=> (3R)-3-Hydroxytetradecanoyl-[acyl-carrier protein]. (3R)-3-Hydroxytetradecanoyl-[acyl-carrier protein] + NADP+ <=> 3-Oxotetradecanoyl-[acp] + NADPH + H+ (R04566, EC 1.1.1.100). Catalysed by 3-oxoacyl-[acyl-carrier protein] reductase: CPT03_10445, CPT03_14230, fabG.
(23) (3R)-3-Hydroxytetradecanoyl-[acyl-carrier protein] <=> trans-Tetradec-2-enoyl-[acp]. (3R)-3-Hydroxytetradecanoyl-[acyl-carrier protein] <=> trans-Tetradec-2-enoyl-[acp] + H2O (R04568, EC 4.2.1.59). Catalysed by 3-hydroxyacyl-[acyl-carrier-protein] dehydratase: CPT03_10175; UDP-3-O-[3-hydroxymyristoyl] N-acetylglucosamine deacetylase / 3-hydroxyacyl-[acyl-carrier-protein] dehydratase: CPT03_18535.
(24) trans-Tetradec-2-enoyl-[acp] <=> Tetradecanoyl-[acp]. Tetradecanoyl-[acp] + NAD+ <=> trans-Tetradec-2-enoyl-[acp] + NADH + H+ (R04966, EC 1.3.1.9). Catalysed by enoyl-[acyl-carrier protein] reductase I: CPT03_00165; enoyl-[acyl-carrier protein] reductase / trans-2-enoyl-CoA reductase (NAD+): CPT03_08310; enoyl-[acyl-carrier protein] reductase II: CPT03_16350. Alternatively: Tetradecanoyl-[acp] + NADP+ <=> trans-Tetradec-2-enoyl-[acp] + NADPH + H+ (R04967, EC 1.3.1.10). Catalysed by enoyl-[acyl-carrier protein] reductase I: CPT03_00165.
(25) Tetradecanoyl-[acp] + Malonyl-[acyl-carrier protein] => 3-Oxohexadecanoyl-[acp]. Tetradecanoyl-[acp] + Malonyl-[acyl-carrier protein] <=> 3-Oxohexadecanoyl-[acp] + CO2 + Acyl-carrier protein (R04968, EC 2.3.1.179). Catalysed by 3-oxoacyl-[acyl-carrier-protein] synthase II: fabF.
(26) 3-Oxohexadecanoyl-[acp] <=> (3R)-3-Hydroxypalmitoyl-[acyl-carrier protein]. (3R)-3-Hydroxypalmitoyl-[acyl-carrier protein] + NADP+ <=> 3-Oxohexadecanoyl-[acp] + NADPH + H+ (R04543, EC 1.1.1.100). Catalysed by 3-oxoacyl-[acyl-carrier protein] reductase: CPT03_10445, CPT03_14230, fabG.
(27) (3R)-3-Hydroxypalmitoyl-[acyl-carrier protein] <=> trans-Hexadec-2-enoyl-[acp]. (3R)-3-Hydroxypalmitoyl-[acyl-carrier protein] <=> trans-Hexadec-2-enoyl-[acp] + H2O (R04544, EC 4.2.1.59). Catalysed by 3-hydroxyacyl-[acyl-carrier-protein] dehydratase: CPT03_10175; UDP-3-O-[3-hydroxymyristoyl] N-acetylglucosamine deacetylase / 3-hydroxyacyl-[acyl-carrier-protein] dehydratase: CPT03_18535.
(28) trans-Hexadec-2-enoyl-[acp] <=> Hexadecanoyl-[acp]. Hexadecanoyl-[acp] + NAD+ <=> trans-Hexadec-2-enoyl-[acp] + NADH + H+ (R04969, EC 1.3.1.9). Catalysed by enoyl-[acyl-carrier protein] reductase I: CPT03_00165; enoyl-[acyl-carrier protein] reductase / trans-2-enoyl-CoA reductase (NAD+): CPT03_08310; enoyl-[acyl-carrier protein] reductase II: CPT03_16350. Alternatively: Hexadecanoyl-[acp] + NADP+ <=> trans-Hexadec-2-enoyl-[acp] + NADPH + H+ (R04970, EC 1.3.1.10). Catalysed by enoyl-[acyl-carrier protein] reductase I: CPT03_00165.

## Fatty acid biosynthesis, initiation (module M00082, complete in this genome)
(1) Acetyl-CoA <=> Malonyl-CoA. ATP + Acetyl-CoA + HCO3- <=> ADP + Orthophosphate + Malonyl-CoA (R00742, EC 6.4.1.2). Catalysed by acetyl-CoA carboxylase, biotin carboxylase subunit: accC (CPT03_12775), accC (CPT03_16195); acetyl-CoA carboxylase carboxyl transferase subunit alpha: CPT03_21125; acetyl-CoA carboxylase carboxyl transferase subunit beta: CPT03_01450; acetyl-CoA carboxylase biotin carboxyl carrier protein: accB (CPT03_16190).
(2) Malonyl-CoA => Malonyl-[acyl-carrier protein]. Malonyl-CoA + Acyl-carrier protein <=> CoA + Malonyl-[acyl-carrier protein] (R01626, EC 2.3.1.39). Catalysed by [acyl-carrier-protein] S-malonyltransferase: fabD (CPT03_17635).
(3) From the substrate of step 1: Acetyl-CoA => Acetyl-[acyl-carrier protein]. Reaction R01624.
(4) Acetyl-[acyl-carrier protein] + Malonyl-[acyl-carrier protein] => Acetoacetyl-[acp]. Reaction R04355 (fabF), as in step 1 of module M00083.
  Alternative to steps 3-4: Acetyl-CoA + Malonyl-[acyl-carrier protein] => Acetoacetyl-[acp]. Acetyl-CoA + Malonyl-[acyl-carrier protein] <=> Acetoacetyl-[acp] + CoA + CO2 (R10707, EC 2.3.1.180). Catalysed by 3-oxoacyl-[acyl-carrier-protein] synthase III: CPT03_05450, CPT03_16185, CPT03_18715, CPT03_19900.

## Further reactions
  Hexadecanoic acid => Palmitoyl-CoA. ATP + Hexadecanoic acid + CoA <=> AMP + Palmitoyl-CoA + Diphosphate (R01280, EC 6.2.1.3). Catalysed by long-chain-fatty-acid---CoA ligase: CPT03_02790, CPT03_15885.
  Acyl-[acyl-carrier protein] + Malonyl-[acyl-carrier protein] => 3-Oxoacyl-[acyl-carrier protein]. Acyl-[acyl-carrier protein] + Malonyl-[acyl-carrier protein] <=> 3-Oxoacyl-[acyl-carrier protein] + CO2 + Acyl-carrier protein (R02768, EC 2.3.1.179). Catalysed by 3-oxoacyl-[acyl-carrier-protein] synthase II: fabF.
  3-Oxoacyl-[acyl-carrier protein] <=> (3R)-3-Hydroxyacyl-[acyl-carrier protein]. (3R)-3-Hydroxyacyl-[acyl-carrier protein] + NADP+ <=> 3-Oxoacyl-[acyl-carrier protein] + NADPH + H+ (R02767, EC 1.1.1.100). Catalysed by 3-oxoacyl-[acyl-carrier protein] reductase: CPT03_10445, CPT03_14230, fabG.
  (3R)-3-Hydroxyacyl-[acyl-carrier protein] <=> trans-2,3-Dehydroacyl-[acyl-carrier protein]. (3R)-3-Hydroxyacyl-[acyl-carrier protein] <=> trans-2,3-Dehydroacyl-[acyl-carrier protein] + H2O (R10208, EC 4.2.1.59). Catalysed by 3-hydroxyacyl-[acyl-carrier-protein] dehydratase: CPT03_10175; UDP-3-O-[3-hydroxymyristoyl] N-acetylglucosamine deacetylase / 3-hydroxyacyl-[acyl-carrier-protein] dehydratase: CPT03_18535.
  trans-2,3-Dehydroacyl-[acyl-carrier protein] <=> Acyl-[acyl-carrier protein]. Acyl-[acyl-carrier protein] + NAD+ <=> trans-2,3-Dehydroacyl-[acyl-carrier protein] + NADH + H+ (R01403, EC 1.3.1.9). Catalysed by enoyl-[acyl-carrier protein] reductase I: CPT03_00165; enoyl-[acyl-carrier protein] reductase / trans-2-enoyl-CoA reductase (NAD+): CPT03_08310; enoyl-[acyl-carrier protein] reductase II: CPT03_16350.
  trans-2,3-Dehydroacyl-[acyl-carrier protein] <=> Acyl-[acyl-carrier protein]. Acyl-[acyl-carrier protein] + NADP+ <=> trans-2,3-Dehydroacyl-[acyl-carrier protein] + NADPH + H+ (R01404, EC 1.3.1.10). Catalysed by enoyl-[acyl-carrier protein] reductase I: CPT03_00165.
  Hexadecanoyl-[acp] + Malonyl-[acyl-carrier protein] => 3-Oxostearoyl-[acp]. Hexadecanoyl-[acp] + Malonyl-[acyl-carrier protein] <=> 3-Oxostearoyl-[acp] + Acyl-carrier protein + CO2 (R07762, EC 2.3.1.179). Catalysed by 3-oxoacyl-[acyl-carrier-protein] synthase II: fabF.
  3-Oxostearoyl-[acp] <=> (3R)-3-Hydroxyoctadecanoyl-[acyl-carrier protein]. 3-Oxostearoyl-[acp] + NADPH + H+ <=> (3R)-3-Hydroxyoctadecanoyl-[acyl-carrier protein] + NADP+ (R07763, EC 1.1.1.100). Catalysed by 3-oxoacyl-[acyl-carrier protein] reductase: CPT03_10445, CPT03_14230, fabG.
  (3R)-3-Hydroxyoctadecanoyl-[acyl-carrier protein] <=> (2E)-Octadecenoyl-[acp]. (3R)-3-Hydroxyoctadecanoyl-[acyl-carrier protein] <=> (2E)-Octadecenoyl-[acp] + H2O (R07764, EC 2.3.1.-, 4.2.1.-). Catalysed by 3-hydroxyacyl-[acyl-carrier-protein] dehydratase: CPT03_10175.
  (2E)-Octadecenoyl-[acp] <=> Octadecanoyl-[acyl-carrier protein]. (2E)-Octadecenoyl-[acp] + NADH + H+ <=> Octadecanoyl-[acyl-carrier protein] + NAD+ (R07765, EC 1.3.1.9). Catalysed by enoyl-[acyl-carrier protein] reductase I: CPT03_00165; enoyl-[acyl-carrier protein] reductase II: CPT03_16350.
  Octadecanoyl-[acyl-carrier protein] => Oleoyl-[acyl-carrier protein]. Octadecanoyl-[acyl-carrier protein] + 2 Reduced ferredoxin + Oxygen + 2 H+ <=> Oleoyl-[acyl-carrier protein] + 2 Oxidized ferredoxin + 2 H2O (R03370, EC 1.14.19.2). Catalysed by acyl-[acyl-carrier protein] desaturase: CPT03_00235.
  Hexadecanoyl-[acp] => Hexadecenoyl-[acyl-carrier protein]. Hexadecanoyl-[acp] + 2 Reduced ferredoxin + Oxygen + 2 H+ <=> Hexadecenoyl-[acyl-carrier protein] + 2 Oxidized ferredoxin + 2 H2O (R08161, EC 1.14.19.2). Catalysed by acyl-[acyl-carrier protein] desaturase: CPT03_00235.
  Long-chain fatty acid => Long-chain acyl-CoA. ATP + Long-chain fatty acid + CoA <=> AMP + Diphosphate + Long-chain acyl-CoA (R00390, EC 6.2.1.3). Catalysed by long-chain-fatty-acid---CoA ligase: CPT03_02790, CPT03_15885.

## Modules complete in this genome
  beta-Oxidation, acyl-CoA synthesis (M00086)
  Fatty acid biosynthesis, initiation (M00082)
  Fatty acid biosynthesis, elongation (M00083)
